Multi-process regulation > G-protein-dependent signalling
Marchantia polymorpha, MapMan bin assignment (MapMan store resource 538)

Identifier: 27.9
Parent bin: Multi-process regulation
Child terms with annotated genes: Multi-process regulation > G-protein-dependent signalling > G-protein coupled receptor (GPCR) (1); Multi-process regulation > G-protein-dependent signalling > heterotrimeric G-protein complex (4)

Multi-process regulation > G-protein-dependent signalling > G-protein coupled receptor (GPCR) (1):
mapoly0073s0070

Multi-process regulation > G-protein-dependent signalling > heterotrimeric G-protein complex (4):
- mapoly0023s0017
- mapoly0056s0121
- mapoly0073s0064
- mapoly0129s0046
